MapMan bin: Chromatin organisation > post-translational histone modification > histone lysine methylation > JmjC group histone demethylase activities > histone demethylase (PKDM7)
Species: Coffea canephora
Database: MapMan bin assignment (PLAZA 5.0)
Identifier: 12.3.3.8.4
Parent bin: Chromatin organisation > post-translational histone modification > histone lysine methylation > JmjC group histone demethylase activities

Genes assigned to this bin (2):
- Cc01_g18230
- Cc02_g08870
